Target: A6KJL6
Organism: Rattus norvegicus (translated from human by orthology)
Identifier: A6KJL6

Regulation collected from pathway and interaction resources:
Hhat activates A6KJL6 [HINT, KEGG-MEDICUS, SIGNOR, SignaLink3, Wang; PMID 34112694, 35831507, 15075292, 18534984, 23331499]
A6JGM9 activates A6KJL6 [HINT, KEGG-MEDICUS, SIGNOR, SignaLink3; PMID 34845226, 22902404, 14556242, 23331499]
A6IT18 activates (majority of sources) or inhibits A6KJL6 [SIGNOR, SignaLink3; PMID 15614771, 11944914, 23331499]
Boc activates A6KJL6 [HPMR, NetPath, SignaLink3; PMID 17086203, 16647304, 23331499]
Hhip activates or inhibits A6KJL6 [CellPhoneDB, Cui2007, HINT, HPRD, IntAct, Lit-BM-17, NetPath, SIGNOR, SignaLink3, Wang; PMID 19561609, 10050855, 23331499]
A6HPC5 activates A6KJL6 [SignaLink3; PMID 15645143, 23331499]
Cdo1 (Cysteine dioxygenase type 1) activates A6KJL6 [SIGNOR, SignaLink3; PMID 16647304, 23331499]
Disp3 activates A6KJL6 [SignaLink3; PMID 15645143, 23331499]
Gpc3 activates A6KJL6 [SignaLink3; PMID 18505598, 23331499]
A6HUD7 inhibits A6KJL6 [SIGNOR; PMID 34326333]
Gpc6 activates A6KJL6 [SIGNOR; PMID 31756413]
Signalling regulators without a cited paper, each inhibits A6KJL6: Cdkn2b, Tp63 [Wang]
Signalling regulators without a cited paper, each activates A6KJL6: Foxa1 [Wang]
A6K9B6 represses transcription of A6KJL6 [ExTRI, GEREDB, Pavlidis2021, RegNetwork, TRED, DoRothEA confidence D; PMID 12435627, 14602680, 18728187, 19906872, 20426846, 28533268, 9073443, 9152009]
A6K7B1 induces transcription of A6KJL6 [ExTRI, GOA; PMID 11763995, 15468917, 20849957, 24431302, 24968361, 9233805]
Hand2 (Heart- and neural crest derivatives-expressed protein 2) induces transcription of A6KJL6 [ExTRI, GEREDB, NTNU.Curated; PMID 12070084, 16717186, 20386744, 20826535, 22438573]
A6HQV2 induces transcription of A6KJL6 [GEREDB, TFactS; PMID 16855373, 19384336, 9247260]
Etv4 represses transcription of A6KJL6 [ExTRI, GEREDB, NTNU.Curated, ReMap, DoRothEA confidence D; PMID 19386269, 20826535]
A0A8I6A803 induces transcription of A6KJL6 [SIGNOR; PMID 19381306]
A6IHU9 induces transcription of A6KJL6 [ARACNe-GTEx, ExTRI, NTNU.Curated, PAZAR, Pavlidis2021, DoRothEA confidence D; PMID 19734891]
Cdx2 represses transcription of A6KJL6 [ExTRI, HOCOMOCO, KEGG, NTNU.Curated, DoRothEA confidence C; PMID 20199401]
Etv5 represses transcription of A6KJL6 [ExTRI, NTNU.Curated; PMID 20826535]
Foxa1 induces transcription of A6KJL6 [ExTRI, NTNU.Curated, PAZAR, DoRothEA confidence D; PMID 19916800]
Lef1 induces transcription of A6KJL6 [Pavlidis2021; PMID 12502739]
Mtf2 represses transcription of A6KJL6 [ExTRI, NTNU.Curated; PMID 15294861]
Pax3 induces transcription of A6KJL6 [TRRUST, DoRothEA confidence D; PMID 20569257]
Pax9 induces transcription of A6KJL6 [ExTRI, NTNU.Curated; PMID 24173808]
Rela induces transcription of A6KJL6 [ExTRI, NTNU.Curated; PMID 18772349]
Sox9 (Transcription factor SOX-9) induces transcription of A6KJL6 [TRRUST, DoRothEA confidence D; PMID 20569257]
Twist1 represses transcription of A6KJL6 [ExTRI, GEREDB, NTNU.Curated; PMID 20826535]
Binding partners, no direction known: A6KJL6 [HINT, HPRD, NetPath; PMID 10753901, 11395778, 11572986, 11959830, 16647304, 8906787]